valdecoxib pharmacodynamics pathway
Chlorocebus sabaeus, Rat Genome Database Pathway Ontology annotations

The pathway of valdecoxib-target interaction and of the biochemical or physiological responses to drug. The drug is a selective cyclooxygenase-2 inhibitor. Currently, the prodrug parecoxib is being used as valdecoxib has been removed from the market because its side effects risks.

Identifier: PW:0001696
Parent terms: is a valdecoxib drug pathway
Evidence codes: ISO sequence orthology

Genes annotated directly: ISO from SMPDB (27):
- PTGDS (prostaglandin D2 synthase)
- LTA4H (leukotriene A4 hydrolase)
- LOC103218526 (carbonyl reductase [NADPH] 1)
- ALOX15B (arachidonate 15-lipoxygenase type B)
- ALOX5 (arachidonate 5-lipoxygenase)
- AKR1C3 (aldo-keto reductase family 1 member C3)
- PTGES (prostaglandin E synthase)
- ALOX12B (arachidonate 12-lipoxygenase, 12R type)
- CYP2J2 (cytochrome P450 family 2 subfamily J member 2)
- GPX1 (glutathione peroxidase 1)
- PTGS1 (prostaglandin-endoperoxide synthase 1)
- PRXL2B (peroxiredoxin like 2B)
- CYP2E1 (cytochrome P450 family 2 subfamily E member 1)
- CYP4F8 (cytochrome P450 family 4 subfamily F member 8)
- EPHX2 (epoxide hydrolase 2)
- GGT1 (gamma-glutamyltransferase 1)
- CYP4F3 (cytochrome P450 family 4 subfamily F member 3)
- CYP2C8 (cytochrome P450 family 2 subfamily C member 8)
- LTC4S (leukotriene C4 synthase)
- CYP2U1 (cytochrome P450 family 2 subfamily U member 1)
- ALOX12 (arachidonate 12-lipoxygenase, 12S type)
- PTGIS (prostaglandin I2 synthase)
- CYP2B6 (cytochrome P450 family 2 subfamily B member 6)
- PLA2G4B (phospholipase A2 group IVB)
- PTGS2 (prostaglandin-endoperoxide synthase 2)
- TBXAS1 (thromboxane A synthase 1)
- ALOX15 (arachidonate 15-lipoxygenase)
